Cell wall organisation > cutin and suberin > cuticular lipid formation > very-long-chain fatty acyl omega-hydroxylase (CYP86B)
Oryza sativa Kitaake, MapMan bin assignment (PLAZA 5.0)

Identifier: 21.9.1.3
Parent bin: Cell wall organisation > cutin and suberin > cuticular lipid formation

Genes assigned to this bin (1):
- OsKitaake10g137900
